Organism: Lactuca sativa
Source: MapMan bin assignment (PLAZA 5.0)

Genes assigned to this bin (2):
- Lsat_1_v5_gn_8_101001
- Lsat_1_v5_gn_9_35001

MapMan bin: Protein biosynthesis > ribosome biogenesis > large ribosomal subunit (LSU) > LSU processome > pre-60S ribosomal subunit nuclear export > export factor (ARX1)
Identifier: 17.1.2.2.2.2
Parent bin: Protein biosynthesis > ribosome biogenesis > large ribosomal subunit (LSU) > LSU processome > pre-60S ribosomal subunit nuclear export
